# Dtx4
Organism: Mus musculus (translated from human by orthology)
Evidence: text mining, prediction, high-throughput screens or automatic expansion of pathway diagrams; not curated as such by hand
Identifier: Q6PDK8
Protein name: E3 ubiquitin-protein ligase DTX4

Text-mined or predicted regulation:
1. Transcription factors without a cited paper, each regulates transcription of Dtx4: Cebpa, Egr1, Ets1, Foxa1, Hnf4a, Spi1, Stat1 [PAZAR, DoRothEA confidence D]; Ctcf [ENCODE-proximal, PAZAR, DoRothEA confidence D]; Klf5, Sox9, Zeb1 [ReMap, DoRothEA confidence D]; Rad21 [ENCODE-proximal]